# Starch and sucrose metabolism - Nanchangia anserum
KEGG pathway wik00500
Organism: Nanchangia anserum (Prokaryotes > Bacteria > Actinomycetota > Nanchangia)
The steps and any description are KEGG's general ones. This genome's genes are matched to them by orthology.
Class: Metabolism > Carbohydrate metabolism

Trehalose biosynthesis, D-glucose-1P => trehalose (module M00565, partly present):
1. D-Glucose 1-phosphate => ADP-glucose. ATP + D-Glucose 1-phosphate <=> Diphosphate + ADP-glucose (R00948, EC 2.7.7.27). Catalysed by glucose-1-phosphate adenylyltransferase: glgC (H8R18_03660).
2. ADP-glucose => Amylose. Reaction R02421. No gene is listed for this step.
3. Amylose => Starch. Reaction R02110. No gene is listed for this step.
4. Starch => Maltodextrin. Starch + n H2O <=> (n+1) Maltodextrin (R11261, EC 3.2.1.68). Catalysed by isoamylase: glgX (H8R18_02750), glgX (H8R18_04500).
5. Maltodextrin <=> 1-alpha-D-[(1->4)-alpha-D-Glucosyl](n-1)-alpha-D-glucopyranoside (R01824, EC 5.4.99.15). Catalysed by (1->4)-alpha-D-glucan 1-alpha-D-glucosylmutase: treY (H8R18_04505).
6. 1-alpha-D-[(1->4)-alpha-D-Glucosyl](n-1)-alpha-D-glucopyranoside => alpha,alpha-Trehalose. 1-alpha-D-[(1->4)-alpha-D-Glucosyl](n-1)-alpha-D-glucopyranoside + H2O <=> alpha,alpha-Trehalose + Maltodextrin (R11256, EC 3.2.1.141). Catalysed by maltooligosyltrehalose trehalohydrolase: treZ (H8R18_04510).

Further reactions:
  D-Glucose 1-phosphate => UDP-glucose. UTP + D-Glucose 1-phosphate <=> Diphosphate + UDP-glucose (R00289, EC 2.7.7.9). Catalysed by UTP--glucose-1-phosphate uridylyltransferase: H8R18_07720.
  Starch => D-Glucose 1-phosphate. Starch + Orthophosphate <=> Amylose + D-Glucose 1-phosphate (R02111, EC 2.4.1.1). Catalysed by 4-alpha-glucanotransferase: malQ (H8R18_04880).
  D-Glucose 6-phosphate <=> D-Fructose 6-phosphate (R00771, EC 5.3.1.9). Catalysed by glucose-6-phosphate isomerase: pgi (H8R18_01520).
  alpha,alpha-Trehalose => alpha,alpha'-Trehalose 6-phosphate. alpha,alpha-Trehalose + Protein N(pi)-phospho-L-histidine <=> alpha,alpha'-Trehalose 6-phosphate + Protein histidine (R02780, EC 2.7.1.201). Catalysed by sugar PTS system EIIA component: H8R18_00355, H8R18_04090.
  D-Glucose 1-phosphate + ADP-glucose => alpha-Maltose 1-phosphate. ADP-glucose + D-Glucose 1-phosphate <=> ADP + alpha-Maltose 1-phosphate (R11530, EC 2.4.1.342). Catalysed by alpha-maltose-1-phosphate synthase: glgA (H8R18_03665).
  alpha-Maltose 1-phosphate => Amylose. alpha-Maltose 1-phosphate + Amylose(n) <=> Orthophosphate + Amylose(n+2) (R09994, EC 2.4.99.16). Catalysed by starch synthase (maltosyl-transferring): H8R18_02725.
  Cellobiose => D-Glucose. Cellobiose + H2O <=> 2 D-Glucose (R00306, EC 3.2.1.21). Catalysed by beta-glucosidase: H8R18_00540; beta-glucosidase: H8R18_00845.
  6-Phospho-beta-D-glucosyl-(1,4)-D-glucose => D-Glucose 6-phosphate + D-Glucose. 6-Phospho-beta-D-glucosyl-(1,4)-D-glucose + H2O <=> D-Glucose + D-Glucose 6-phosphate (R00839, EC 3.2.1.86). Catalysed by 6-phospho-beta-glucosidase: H8R18_06330.
  Cellodextrin => Cellobiose + D-Glucose. Cellodextrin + (n-2) H2O <=> (n-2) D-Glucose + Cellobiose (R02887, EC 3.2.1.21). Catalysed by beta-glucosidase: H8R18_00540; beta-glucosidase: H8R18_00845.
  Starch <=> Dextrin + Maltose (R02112, EC 3.2.1.1). Catalysed by maltose alpha-D-glucosyltransferase / alpha-amylase: treS (H8R18_02720).
  Maltose => D-Glucose. Maltose + H2O <=> 2 D-Glucose (R00028, EC 3.2.1.20). Catalysed by alpha-glucosidase: H8R18_07105.
  Maltose <=> alpha,alpha-Trehalose (R01557, EC 5.4.99.16). Catalysed by maltose alpha-D-glucosyltransferase / alpha-amylase: treS.
  Maltose => Maltose 6'-phosphate. Protein N(pi)-phospho-L-histidine + Maltose <=> Protein histidine + Maltose 6'-phosphate (R04111, EC 2.7.1.208). Catalysed by sugar PTS system EIIA component: H8R18_00355, H8R18_04090.
  Maltose => D-Glucose + Amylose. Amylose + n D-Glucose <=> n Maltose (R05196, EC 2.4.1.25). Catalysed by 4-alpha-glucanotransferase: malQ.
  Maltose => alpha-Maltose 1-phosphate. ATP + Maltose <=> ADP + alpha-Maltose 1-phosphate (R09945, EC 2.7.1.175). Catalysed by maltokinase: H8R18_02715.
  Maltodextrin => Maltose. Maltodextrin + H2O <=> Maltose (R11262, EC 3.2.1.1). Catalysed by maltose alpha-D-glucosyltransferase / alpha-amylase: treS.
  Sucrose => D-Glucose + D-Fructose. Sucrose + H2O <=> D-Fructose + D-Glucose (R00801, EC 3.2.1.20, 3.2.1.26). Catalysed by alpha-glucosidase: H8R18_07105; beta-fructofuranosidase: H8R18_05615, H8R18_06285.
  D-Fructose => D-Fructose 6-phosphate. ATP + D-Fructose <=> ADP + D-Fructose 6-phosphate (R00760, EC 2.7.1.4). Catalysed by fructokinase: H8R18_07515.
  Sucrose <=> D-Fructose + D-Glucose 1-phosphate. Sucrose + Orthophosphate <=> D-Fructose + D-Glucose 1-phosphate (R00803, EC 2.4.1.7). Catalysed by sucrose phosphorylase: H8R18_04810.
  Sucrose 6-phosphate => D-Fructose + D-Glucose 6-phosphate. Sucrose 6-phosphate + H2O <=> D-Fructose + D-Glucose 6-phosphate (R03921, EC 3.2.1.26). Catalysed by beta-fructofuranosidase: H8R18_05615, H8R18_06285.
  beta-D-Glucoside => D-Glucose. beta-D-Glucoside + H2O <=> D-Glucose + ROH (R03527, EC 3.2.1.21). Catalysed by beta-glucosidase: H8R18_00540; beta-glucosidase: H8R18_00845.
